Organism: Allium sativum
Source: MapMan bin assignment (PLAZA 5.0)

Peptide chain release factor (2):
Asa7G04894, Asa3G01169

Peptide chain release factor (2):
Asa1G03752, Asa8G03527

Ribosome recycling factor (6):
Asa7G06402, Asa8G04443, Asa5G04533, Asa4G06147, Asa6G00108, Asa2G03845

MapMan bin: Protein biosynthesis > organelle machinery > translation termination
Identifier: 17.7.5
Parent bin: Protein biosynthesis > organelle machinery
Child terms with annotated genes: Protein biosynthesis > organelle machinery > translation termination > peptide chain release factor (PrfA) (2); Protein biosynthesis > organelle machinery > translation termination > peptide chain release factor (PrfB) (2); Protein biosynthesis > organelle machinery > translation termination > ribosome recycling factor (RRF) (6)
